# Mannose type O-glycan biosynthesis - Limulus polyphemus (Atlantic horseshoe crab)
KEGG pathway lpol00515
Organism: Limulus polyphemus (Atlantic horseshoe crab) (Eukaryotes > Animals > other Arthropods > Chelicerates)
Derived from the reference map by orthology, which does not show that the pathway is active here.
Class: Metabolism > Glycan biosynthesis and metabolism

Biosynthesis of mammalian O-mannosyl glycans is initiated by the transfer of mannose from mannose-P-Dol to serine or threonine residue, followed by extensions with N-acetylglucosamine (GlcNAc) and galactose (Gal) to generate core M1, M2 and M3 glycans. Core M1 and M2 glycans can then be further attached by fucose residues, sialic acid terminals and sulfatded glucuroinc acid terminals. Core M3 glycan is involved in the synthesis of alpha-dystroglycan, a heavily glycosylated protein found in muscle and brain tissues. Core M3 glycan contains a tandem repeat of ribitol 5-phosphate (Rbo5P) and -alpha3-GlcA-beta3-Xyl- repeating structures. Defects of genes encoding core glycans and modified core M3 glycans are associated with various congenital diseases, such as muscular dystrophies caused by reduced O-mannosylation of alpha-dystroglycan in skeletal muscles.

O-glycan biosynthesis, mannose type (core M3) (module M00872, complete in this genome):
(1) Dolichyl phosphate D-mannose + [Protein]-L-serine => (Man)1 (Ser/Thr)1. Dolichyl phosphate D-mannose + [Protein]-L-serine <=> Dolichyl phosphate + G13027 (R07620, EC 2.4.1.109). Catalysed by dolichyl-phosphate-mannose-protein mannosyltransferase: twisted (106459199), rt (106477881).
(2) (Man)1 (Ser/Thr)1 => (GlcNAc)1 (Man)1 (Ser/Thr)1. UDP-N-acetyl-D-glucosamine + G13027 <=> UDP + G13087 (R11407, EC 2.4.1.312). Catalysed by protein O-mannose beta-1,4-N-acetylglucosaminyltransferase: 106462878.
(3) (GlcNAc)1 (Man)1 (Ser/Thr)1 => O-mannose core M3. G13087 + UDP-N-acetyl-D-galactosamine <=> O-mannose core M3 + UDP (R12292, EC 2.4.1.313). Catalysed by beta-1,3-N-acetylgalactosaminyltransferase 2: 106465238.
(4) O-mannose core M3 => Phospho-core M3. O-mannose core M3 + ATP <=> Phospho-core M3 + ADP (R12293, EC 2.7.1.183). Catalysed by glycoprotein-mannosyl O6-kinase: 106472296.
(5) New starting compound: CTP + D-Ribitol 5-phosphate => CDP-ribitol. CTP + D-Ribitol 5-phosphate <=> Diphosphate + CDP-ribitol (R02921, EC 2.7.7.40). Catalysed by D-ribitol-5-phosphate cytidylyltransferase: 106457984.
(6) CDP-ribitol + Phospho-core M3 => (GalNAc)1 (GlcNAc)1 (Man)1 (Rib-ol)1 (P)2 (Ser/Thr)1. Phospho-core M3 + CDP-ribitol <=> G13093 + CMP (R12294, EC 2.7.8.-). Catalysed by fukutin: 106474501.
(7) (GalNAc)1 (GlcNAc)1 (Man)1 (Rib-ol)1 (P)2 (Ser/Thr)1 => (GalNAc)1 (GlcNAc)1 (Man)1 (Rib-ol)2 (P)3 (Ser/Thr)1. G13093 + CDP-ribitol <=> G13094 + CMP (R12295, EC 2.7.8.-). Catalysed by fukutin-related protein: 106457670.
(8) (GalNAc)1 (GlcNAc)1 (Man)1 (Rib-ol)2 (P)3 (Ser/Thr)1 => (GalNAc)1 (GlcNAc)1 (Man)1 (Rib-ol)2 (Xyl)1 (P)3 (Ser/Thr)1. UDP-D-xylose + G13094 <=> UDP + G13095 (R12244, EC 2.4.2.61). Catalysed by alpha-dystroglycan beta1,4-xylosyltransferase: 106478635.
(9) (GalNAc)1 (GlcNAc)1 (Man)1 (Rib-ol)2 (Xyl)1 (P)3 (Ser/Thr)1 => (GalNAc)1 (GlcA)1 (GlcNAc)1 (Man)1 (Rib-ol)2 (Xyl)1 (P)3 (Ser/Thr)1. G13095 + UDP-D-glucuronate <=> G13096 + UDP (R12296, EC 2.4.1.-). Catalysed by beta-1,4-glucuronyltransferase 1: 106460223, 106475424, 106478348, 106478863.
(10) (GalNAc)1 (GlcA)1 (GlcNAc)1 (Man)1 (Rib-ol)2 (Xyl)1 (P)3 (Ser/Thr)1 => (GalNAc)1 (GlcA)1 (GlcNAc)1 (Man)1 (Rib-ol)2 (Xyl)2 (P)3 (Ser/Thr)1. G13096 + UDP-D-xylose <=> G13097 + UDP (R12297, EC 2.4.2.-). Catalysed by glycosyltransferase-like protein LARGE: 106457416, 106458555, 106459086, 106462487.
(11) (GalNAc)1 (GlcA)1 (GlcNAc)1 (Man)1 (Rib-ol)2 (Xyl)2 (P)3 (Ser/Thr)1 => (GalNAc)1 (GlcA)2 (GlcNAc)1 (Man)1 (Rib-ol)2 (Xyl)2 (P)3 (Ser/Thr)1. G13097 + UDP-D-glucuronate <=> G13098 + UDP (R12298, EC 2.4.1.-). Catalysed by glycosyltransferase-like protein LARGE: 106457416, 106458555, 106459086, 106462487.

Further reactions:
* (Man)1 (Ser/Thr)1 => (GlcNAc)1 (Man)1 (Ser/Thr)1. UDP-N-acetyl-D-glucosamine + G13027 <=> UDP + G13026 (R07619, EC 2.4.1.-). Catalysed by beta-1,2-N-acetylglucosaminyltransferase: 106457859, 106461885, 106465786.

Other genes on the map:
* 106457318: beta-1,4-N-acetylgalactosaminyltransferase bre-4-like isoform X1 [K07968; EC 2.4.1.90, 2.4.1.38, 2.4.1.-]
* 106470764: galactosylgalactosylxylosylprotein 3-beta-glucuronosyltransferase S-like [K10157; EC 2.4.1.135]
* 106461833: glycoprotein 3-alpha-L-fucosyltransferase A-like [K03663; EC 2.4.1.152]

Modules complete in this genome:
* O-glycan biosynthesis, mannose type (core M3) (M00872)
